Glycerol degradation via glycerol kinase pathway in Alkalibaculum bacchi

Class: Polyol metabolism. Proteins placed by automatic annotation (unreviewed entries).

Sub-pathway: sn-glycerol 3-phosphate from glycerol
Step 1 of 1: glycerol kinase (EC 2.7.1.30). Genes: glpK (DES36_10736, A0A366IAC0)
  glycerol + ATP = sn-glycerol 3-phosphate + ADP + H(+) [RHEA:21644]
